Amino acids and related molecules in Oceanobacillus rekensis PT 11
Subsystem of EMBL GEMs Oceanobacillus rekensis PT 11, a genome-scale metabolic model of Oceanobacillus rekensis PT 11. It holds 18 reactions and 15 genes.
The model file names no subsystems; reactions are grouped by the subsystem or pathway that their identifiers have in BiGG, VMH, KEGG or MetaCyc, so a group may be only a fragment of its pathway.

1. D alanyl aminopeptidase (DAAOP), EC 3.4.13.22
   D-Alanyl-D-alanine + H2O => 2 D-Alanine  (extracellular space)
   Genes: WP_087973621.1

2. Dihydroxy acid dehydratase  2 3 dihydroxy 3 methylpentanoate (DHAD3)
   (R)-2,3-Dihydroxy-3-methylpentanoate => H2O + R 2 Oxo 3 methylpentanoate  (cytosol)

3. Isoleucine dehydrogenase (ILEDHr), EC 1.4.1.20, 1.4.1.9
   H2O + L-Isoleucine + Nicotinamide adenine dinucleotide <=> H+ + Nicotinamide adenine dinucleotide - reduced + Ammonium + R 2 Oxo 3 methylpentanoate  (cytosol)
   Genes: WP_087971630.1

4. Gamma glutamyltransferase (GGTAe2), EC 3.4.19, 3.4.19.13
   Reduced glutathione + H2O <=> Cys-Gly + L-Glutamate  (extracellular space)
   Genes: WP_087974825.1

5. 3 hydroxyisobutyrate dehydrogenase (HIBD)
   Nicotinamide adenine dinucleotide + 3-Hydroxy-2-methylpropanoate => H+ + Nicotinamide adenine dinucleotide - reduced + 2R 2 Methyl 3 oxopropanoate  (cytosol)

6. Imidazole glycerol 3 phosphate synthase (IG3PS_1), EC 2.4.2.-, 4.1.3.-, 4.3.2.
   L-Glutamine + 5-[(5-phospho-1-deoxyribulos-1-ylamino)methylideneamino]-1-(5-phosphoribosyl)imidazole-4-carboxamide => 5-Amino-1-(5-Phospho-D-ribosyl)imidazole-4-carboxamide + D-erythro-1-(Imidazol-4-yl)glycerol 3-phosphate + L-Glutamate + 2 H+  (cytosol)
   Genes: WP_087974554.1

7. Imidazoleglycerol phosphate dehydratase (IGPDH_1), EC 4.2.1.19
   D-erythro-1-(Imidazol-4-yl)glycerol 3-phosphate + H+ => H2O + 3-(Imidazol-4-yl)-2-oxopropyl phosphate  (cytosol)
   Genes: WP_087974471.1

8. Histidinol phosphate transaminase (HSTPTr), EC 2.6.1.9
   L-Glutamate + 3-(Imidazol-4-yl)-2-oxopropyl phosphate => 2-Oxoglutarate + H+ + L-Histidinol phosphate  (cytosol)
   Genes: WP_087971527.1 or WP_087974470.1

9. Ornithine transaminase (ORNTA_1), EC 2.6.1.13
   2-Oxoglutarate + L Ornithine => L-Glutamate + L-Glutamate 5-semialdehyde  (cytosol)
   Genes: WP_087972123.1

10. Ornithine transacetylase (ORNTAC_1), EC 2.3.1.35
   N2-Acetyl-L-ornithine + L-Glutamate <=> N-Acetyl-L-glutamate + L Ornithine  (cytosol)
   Genes: WP_087973409.1

11. Ornithine carbamoyltransferase (OCBT_1), EC 2.1.3.3
   Carbamoyl phosphate + L Ornithine <=> L-Citrulline + H+ + Phosphate  (cytosol)
   Genes: WP_087974406.1

12. Methylmalonate semialdehyde dehydrogenase  acylating (MMSDHir)
   Coenzyme A + Nicotinamide adenine dinucleotide + S Methylmalonate semialdehyde => CO2 + Nicotinamide adenine dinucleotide - reduced + Propanoyl-CoA  (cytosol)
   Genes: WP_087972370.1

13. Phosphoribosyl AMP cyclohydrolase (PRAMPC_1), EC 3.5.4.19
   H+ + H2O + 1-(5-Phosphoribosyl)-AMP => 1-(5-Phosphoribosyl)-5-[(5-phosphoribosylamino)methylideneamino]imidazole-4-carboxamide  (cytosol)
   Genes: WP_087974468.1

14. 5 deoxyribos 5 ylhomocysteinase (RHCYS), EC 4.4.1.21
   H2O + S-Ribosyl-L-homocysteine => L-Homocysteine + D-Ribose  (cytosol)

15. O succinylhomoserine lyase  methanethiol (SHSL3), EC 4.2.99.9
   O-Succinyl-L-homoserine + Methanethiol => H+ + L-Methionine + Succinate  (cytosol)
   Genes: WP_087973143.1

16. L methionine S oxide reductase  H2O2 (METSR_S2)
   Hydrogen peroxide + L-Methionine => H2O + L Methionine S oxide  (cytosol)
   Genes: WP_087971482.1

17. L methionine S oxide reductase  trdrd (METSR_S1), EC 1.8.4.13, 1.8.4.14
   Reduced thioredoxin + L Methionine S oxide => H2O + L-Methionine + Oxidized thioredoxin  (cytosol)
   Genes: WP_087971482.1

18. 2 keto 4 methylthiobutyrate transamination (UNK5)
   L-Aspartate + 2-keto-4-methylthiobutyrate => L-Methionine + Oxaloacetate  (cytosol)
   Genes: WP_087974361.1